EMBL GEMs Rhizobium miluonense HAMBI 2971: Fructose and mannose metabolism
Organism: Rhizobium miluonense HAMBI 2971
3 reactions and 3 genes.
The model file names no subsystems; reactions are grouped by the subsystem or pathway that their identifiers have in BiGG, VMH, KEGG or MetaCyc, so a group may be only a fragment of its pathway.

1. D Fructose 1 phosphate D glyceraldehyde 3 phosphate lyase, EC 4.1.2.13
   D-Fructose 1-phosphate ⇌ Dihydroxyacetone phosphate + D-Glyceraldehyde  (cytosol)
   Genes: WP_092851837.1

2. Mannose 1 phosphate guanylyltransferase, EC 2.7.7.13
   GTP + H+ + D-Mannose 1-phosphate → GDP-D-mannose + Diphosphate  (cytosol)
   Genes: WP_092846536.1

3. D sorbitol dehydrogenase  D fructose producing, EC 1.1.1.15
   NAD+ + D-Sorbitol → D-Fructose + H+ + NADH  (cytosol)
   Genes: WP_092847410.1